3-deoxy-D-manno-octulosonate biosynthesis in Indolivaga capnocytophagoides

Class: Carbohydrate biosynthesis. Proteins placed by automatic annotation (unreviewed entries).

Sub-pathway: 3-deoxy-D-manno-octulosonate from D-ribulose 5-phosphate
Step 2 of 3: 3-deoxy-8-phosphooctulonate synthase (EC 2.5.1.55). Genes: E2605_01340 (A0A4Y8L808)
  D-arabinose 5-phosphate + phosphoenolpyruvate + H2O = 3-deoxy-alpha-D-manno-2-octulosonate-8-phosphate + phosphate [RHEA:14053]
